# Anthocyanin biosynthesis - Nelumbo nucifera (sacred lotus)
KEGG pathway nnu00942
Organism: Nelumbo nucifera (sacred lotus) (Eukaryotes > Plants > Eudicots > Lotus family)
Derived from the reference map by orthology, which does not show that the pathway is active here.
Class: Metabolism > Biosynthesis of other secondary metabolites

Reactions:
Pelargonidin => Pelargonidin 3-O-glucoside. Pelargonidin + UDP-glucose <=> Pelargonidin 3-O-glucoside + UDP (R06534, EC 2.4.1.115). Catalysed by anthocyanidin 3-O-glucosyltransferase: 104603221, 104605389, 104611375, 104613452, 104613453.
Cyanidin => Cyanidin 3-O-glucoside. Cyanidin + UDP-glucose <=> Cyanidin 3-O-glucoside + UDP (R06535, EC 2.4.1.115). Catalysed by anthocyanidin 3-O-glucosyltransferase: 104603221, 104605389, 104611375, 104613452, 104613453.
Delphinidin => Delphinidin 3-O-glucoside. Delphinidin + UDP-glucose <=> Delphinidin 3-O-glucoside + UDP (R06536, EC 2.4.1.115). Catalysed by anthocyanidin 3-O-glucosyltransferase: 104603221, 104605389, 104611375, 104613452, 104613453.
